One subsystem of EMBL GEMs Arenibacter certesii DSM 19833, a genome-scale metabolic model of Arenibacter certesii DSM 19833: 80 reactions and 69 genes.
The model file names no subsystems; reactions are grouped by the subsystem or pathway that their identifiers have in BiGG, VMH, KEGG or MetaCyc, so a group may be only a fragment of its pathway.

1. 5-dehydro-D-gluconate reductase, EC 1.1.1.69
   5-Dehydro-D-gluconate + H+ + NADPH <=> D-Gluconate + NADP+  (cytosol)
   Genes: WP_026814959.1

2. Gluconokinase, EC 2.7.1.12
   ATP + D-Gluconate => 6-Phospho-D-gluconate + ADP + H+  (cytosol)
   Genes: WP_026815332.1

3. Arabinose-5-phosphate isomerase, EC 5.3.1.13
   D-Ribulose 5-phosphate <=> D-Arabinose 5-phosphate  (cytosol)
   Genes: WP_026812851.1

4. N-acetylmuramate 6-phosphate hydrolase, EC 4.2.1.126
   N-acetylmuramate 6-phosphate + H2O => N-Acetyl-D-glucosamine 6-phosphate + D-Lactate  (cytosol)
   Genes: WP_026812780.1

5. N-acetylglucosamine-6-phosphate deacetylase, EC 3.5.1.25
   N-Acetyl-D-glucosamine 6-phosphate + H2O => Acetate + D-Glucosamine 6-phosphate  (cytosol)
   Genes: WP_026813706.1

6. Glucosamine-6-phosphate deaminase, EC 3.5.99.6
   D-Glucosamine 6-phosphate + H2O => D-Fructose 6-phosphate + Ammonium  (cytosol)
   Genes: WP_026813703.1 or WP_026815179.1

7. D-fructose 6-phosphate phosphatase
   D-Fructose 6-phosphate + H2O => D-Fructose + Phosphate  (cytosol)
   Genes: WP_026814348.1

8. Hexokinase (D-fructose:ATP), EC 2.7.1.4
   ATP + D-Fructose => ADP + D-Fructose 6-phosphate + H+  (cytosol)
   Genes: WP_026811915.1

9. Mannose-6-phosphate isomerase, EC 5.3.1.8
   D-Mannose 6-phosphate <=> D-Fructose 6-phosphate  (cytosol)
   Genes: WP_026813934.1 or WP_026814298.1

10. Xylose isomerase, EC 5.3.1.5
   D-Glucose <=> D-Fructose  (cytosol)
   Genes: WP_026813391.1

11. N-acetylmannosamine 6-phosphate epimerase, EC 5.1.3.9
   N-Acetyl-D-mannosamine 6-phosphate <=> N-Acetyl-D-glucosamine 6-phosphate  (cytosol)

12. N-Acetylneuraminate lyase, EC 4.1.3.3
   N-Acetylneuraminate => N-Acetyl-D-mannosamine + Pyruvate  (cytosol)
   Genes: WP_026812968.1

13. N-acetyl-D-mannosamine kinase, EC 2.7.1.60
   N-Acetyl-D-mannosamine + ATP => N-Acetyl-D-mannosamine 6-phosphate + ADP + H+  (cytosol)

14. Alcohol dehydrogenase (methanol), EC 1.1.1.244
   Methanol + NAD+ <=> Formaldehyde + H+ + NADH  (cytosol)
   Genes: WP_026812933.1 or WP_026815260.1

15. Alcohol dehydrogenase (glycerol), EC 1.1.1.72
   D-Glyceraldehyde + H+ + NADH <=> Glycerol + NAD+  (cytosol)
   Genes: WP_026812434.1 or WP_026812933.1 or WP_026813382.1

16. Glycerol kinase, EC 2.7.1.30
   ATP + Glycerol => ADP + Glycerol 3-phosphate + H+  (cytosol)
   Genes: WP_026811875.1 or WP_026813186.1

17. Glycerol-3-phosphate dehydrogenase (NADP), EC 1.1.1.94
   Glycerol 3-phosphate + NADP+ <=> Dihydroxyacetone phosphate + H+ + NADPH  (cytosol)
   Genes: WP_026811927.1

18. Tagatose-bisphosphate aldolase, EC 4.1.2.40
   D-Tagatose 1,6-biphosphate <=> Dihydroxyacetone phosphate + Glyceraldehyde 3-phosphate  (cytosol)

19. Glycerol-3-phosphatase, EC 3.1.3.21
   Glycerol 3-phosphate + H2O => Glycerol + Phosphate  (cytosol)
   Genes: WP_026814348.1

20. Alcohol dehydrogenase (butanol), EC 1.1.1, 1.1.1.-
   NAD+ + Butanol <=> Butanal + H+ + NADH  (cytosol)
   Genes: WP_026812434.1 or WP_026812933.1

21. Aldehyde dehydrogenase (propanal, NADP)
   H2O + NADP+ + Propanal => 2 H+ + NADPH + Propionate (n-C3:0)  (cytosol)
   Genes: WP_026812984.1

22. Acetate-CoA ligase (ADP-forming), EC 6.2.1.13
   ATP + CoA + Propionate (n-C3:0) => ADP + Phosphate + Propanoyl-CoA  (cytosol)
   Genes: WP_026812770.1

23. Pyruvate synthase
   2-Oxobutanoate + CoA + Ferredoxin (oxidized form 4:2) <=> CO2 + H+ + Propanoyl-CoA + Ferredoxin (reduced form 4:2)  (cytosol)

24. 4-methyl-2-oxopentaoate dehydrogenase (ferredoxin)
   4-Methyl-2-oxopentanoate + CoA + Ferredoxin (oxidized form 4:2) <=> CO2 + H+ + Isovaleryl-CoA + Ferredoxin (reduced form 4:2)  (cytosol)

25. 3-methyl-2-oxopentanoate dehydrogenase (ferredoxin)
   (S)-3-Methyl-2-oxopentanoate + CoA + Ferredoxin (oxidized form 4:2) <=> CO2 + H+ + 2-Methylbutanoyl-CoA + Ferredoxin (reduced form 4:2)  (cytosol)

26. 3-oxoacid CoA-transferase (Succinyl-CoA: 3-methylbutanoate)
   Succinyl-CoA + 3-Methylbutanoic acid <=> Succinate + Isovaleryl-CoA  (cytosol)

27. Phosphate acetyltransferase, EC 2.3.1.8
   Phosphate + Propanoyl-CoA => CoA + Propanoyl phosphate  (cytosol)
   Genes: WP_026811818.1

28. Propionate kinase, EC 2.7.2.15
   ADP + Propanoyl phosphate <=> ATP + Propionate (n-C3:0)  (cytosol)
   Genes: WP_026811819.1

29. Altronate hydrolase, EC 4.2.1.7
   D-Altronate => 2-Dehydro-3-deoxy-D-gluconate + H2O  (cytosol)
   Genes: WP_026815216.1

30. 2-dehydro-3-deoxygluconokinase, EC 2.7.1.45
   2-Dehydro-3-deoxy-D-gluconate + ATP => 2-Dehydro-3-deoxy-D-gluconate 6-phosphate + ADP + H+  (cytosol)
   Genes: WP_026815176.1

31. L-fucose isomerase, EC 5.3.1.3
   D Arabinose <=> D-Ribulose  (cytosol)
   Genes: WP_034235377.1

32. L-arabinose isomerase, EC 5.3.1.4
   L-Arabinose <=> L-Ribulose  (cytosol)

33. L-ribulokinase (L-ribulose), EC 2.7.1.16
   ATP + L-Ribulose => ADP + H+ + L-Ribulose 5-phosphate  (cytosol)
   Genes: WP_026812323.1

34. L-ribulose-phosphate 4-epimerase, EC 5.1.3.4
   L-Ribulose 5-phosphate <=> D-Xylulose 5-phosphate  (cytosol)

35. 3,5-cyclic-nucleotide phosphodiesterase
   H2O + Cyclic diguanosine monophosphate => H+ + 5-Phosphoguanylyl(3->5)guanosine  (cytosol)
   Genes: WP_026812078.1 or WP_026813960.1 or WP_026814416.1 or WP_026815053.1

36. Formyl-CoA Transferase, EC 2.8.3.16
   Formyl-CoA + Oxalate <=> Formate + Oxalyl-CoA  (cytosol)
   Genes: WP_026814210.1

37. L-galactonate oxidoreductase, EC 1.1.1.
   L-Galactonate + NAD+ => H+ + NADH + D-Tagaturonate  (cytosol)
   Genes: WP_026815215.1

38. Glucuronate isomerase (D-galacturonate), EC 5.3.1.12
   D-Galacturonate <=> D-Tagaturonate  (cytosol)
   Genes: WP_026813410.1

39. Tagaturonate reductase, EC 1.1.1.58
   D-Altronate + NAD+ <=> H+ + NADH + D-Tagaturonate  (cytosol)
   Genes: WP_026815217.1

40. Galactitol-1-phosphate dehydrogenase, EC 1.1.1.251, 1.1.1.
   Galactitol 1-phosphate + NAD+ <=> H+ + NADH + D-Tagatose 6-phosphate  (cytosol)

41. Phosphofructokinase, EC 2.7.1.56
   ATP + D-Tagatose 6-phosphate => ADP + H+ + D-Tagatose 1,6-biphosphate  (cytosol)
   Genes: WP_026815161.1

42. Glucuronate isomerase (D-glucuronate), EC 5.3.1.12
   D-Glucuronate <=> D-Fructuronate  (cytosol)
   Genes: WP_026813410.1

43. Mannonate oxidoreductase, EC 1.1.1.57
   D-Mannonate + NAD+ <=> D-Fructuronate + H+ + NADH  (cytosol)

44. Hydroxypyruvate isomerase, EC 5.3.1.22
   Hydroxypyruvate <=> 2-Hydroxy-3-oxopropanoate  (cytosol)
   Genes: WP_026813435.1

45. Tartronate semialdehyde reductase, EC 1.1.1.60
   2-Hydroxy-3-oxopropanoate + H+ + NADH <=> (R)-Glycerate + NAD+  (cytosol)

46. Hydroxypyruvate reductase (NADH), EC 1.1.1.81
   H+ + Hydroxypyruvate + NADH => (R)-Glycerate + NAD+  (cytosol)
   Genes: WP_026813298.1 or WP_026814038.1 or WP_026815206.1

47. Acetyl-CoA:hexanoate-CoA transferase, EC 2.8.3.8
   Acetyl-CoA + Hexanoate (n-C6:0) => Acetate + Hexanoyl-CoA (n-C6:0CoA)  (cytosol)

48. Ketoinositol reductase
   Myo-Inositol + NADP+ <=> H+ + NADPH + 2-Inosose  (cytosol)
   Genes: WP_026812239.1 or WP_026812440.1

49. B-galactosidase, EC 3.2.1.23
   H2O + Lactose => D-Galactose + D-Glucose  (cytosol)
   Genes: WP_026812370.1 or WP_051315676.1

50. Galactokinase, EC 2.7.1.6
   ATP + D-Galactose <=> ADP + Alpha-D-Galactose 1-phosphate + H+  (cytosol)
   Genes: WP_026812809.1

51. B-galactosidase, EC 3.2.1.23
   H2O + Lactose => D-Galactose + D-Glucose  (periplasm)
   Genes: WP_026812370.1

52. Lactaldehyde dehydrogenase, EC 1.2.1.22
   H2O + L-Lactaldehyde + NAD+ => 2 H+ + L-Lactate + NADH  (cytosol)
   Genes: WP_026812984.1 or WP_026813382.1

53. Lacaldehyde reductase (S-propane-1,2-diol forming), EC 1.1.1.77
   H+ + L-Lactaldehyde + NADH <=> (S)-Propane-1,2-diol + NAD+  (cytosol)
   Genes: WP_026812933.1

54. Lyxose isomerase, EC 5.3.1.-
   L-Lyxose => L-Xylulose  (cytosol)

55. L-xylulokinase, EC 2.7.1.53
   ATP + L-Xylulose => ADP + H+ + L-Xylulose 5-phosphate  (cytosol)
   Genes: WP_026812323.1

56. L-xylulose 5-phosphate 3-epimerase, EC 5.1.3.22
   L-Xylulose 5-phosphate => L-Ribulose 5-phosphate  (cytosol)

57. 2-methylcitrate dehydratase, EC 4.2.1.79
   2-Methylcitrate => Cis-2-Methylaconitate + H2O  (cytosol)

58. 2-methylisocitrate dehydratase, EC 4.2.1.99
   Cis-2-Methylaconitate + H2O <=> Methylisocitrate  (cytosol)
   Genes: WP_026812551.1

59. Methylmalonyl-CoA mutase
   Succinyl-CoA => (S)-Methylmalonyl-CoA  (cytosol)
   Genes: WP_026812759.1

60. Methylmalonyl-CoA decarboxylase, EC 4.1.1.9
   H+ + (S)-Methylmalonyl-CoA => CO2 + Propanoyl-CoA  (cytosol)

61. Methylmalonyl-CoA epimerase, EC 5.1.99.1
   (R)-Methylmalonyl-CoA <=> (S)-Methylmalonyl-CoA  (cytosol)
   Genes: WP_026814109.1

62. Methylmalonyl-CoA mutase, EC 5.4.99.2
   Succinyl-CoA => (R)-Methylmalonyl-CoA  (cytosol)
   Genes: WP_026812759.1

63. D-mannonate hydrolyase, EC 4.2.1.8
   D-Mannonate => 2-Dehydro-3-deoxy-D-gluconate + H2O  (cytosol)
   Genes: WP_026815178.1

64. Maltose trehalose isomerase, EC 5.4.99.16
   Trehalose <=> Maltose  (cytosol)
   Genes: WP_034234898.1

65. Phenylacetate-CoA ligase, EC 6.2.1.30
   ATP + CoA + Phenylacetic acid => AMP + Phenylacetyl-CoA + Diphosphate  (cytosol)
   Genes: WP_026814279.1 or WP_051315647.1

66. Phosphoglycolate phosphatase, EC 3.1.3.18
   2-Phosphoglycolate + H2O => Glycolate + Phosphate  (cytosol)
   Genes: WP_026812932.1 or WP_051315756.1

67. Phosphoglucomutase, EC 5.4.2.5
   D-Glucose 1-phosphate <=> D-Glucose 6-phosphate  (cytosol)
   Genes: WP_026812153.1 or WP_051315756.1

68. Phosphomannomutase, EC 5.4.2.8
   D-Mannose 1-phosphate <=> D-Mannose 6-phosphate  (cytosol)
   Genes: WP_026812634.1 or WP_026813030.1

69. Mannose 6-phosphate phosphatase
   H2O + D-Mannose 6-phosphate => D-Mannose + Phosphate  (cytosol)
   Genes: WP_026814348.1

70. Hexokinase (D-mannose:ATP), EC 2.7.1.7
   ATP + D-Mannose => ADP + H+ + D-Mannose 6-phosphate  (cytosol)

71. Phosphopentomutase 2 (deoxyribose), EC 5.4.2.7
   2-Deoxy-D-ribose 1-phosphate <=> 2-Deoxy-D-ribose 5-phosphate  (cytosol)

72. Deoxyribose-phosphate aldolase, EC 4.1.2.4
   2-Deoxy-D-ribose 5-phosphate => Acetaldehyde + Glyceraldehyde 3-phosphate  (cytosol)
   Genes: WP_026812465.1

73. Aldehyde dehydrogenase (acetaldehyde, NAD), EC 1.2.1.5
   Acetaldehyde + H2O + NAD+ => Acetate + 2 H+ + NADH  (cytosol)
   Genes: WP_026811919.1 or WP_026812599.1 or WP_026812606.1 or WP_026812984.1

74. Aldehyde dehydrogenase (acetaldehyde, NADP), EC 1.2.1.5
   Acetaldehyde + H2O + NADP+ => Acetate + 2 H+ + NADPH  (cytosol)
   Genes: WP_026812984.1

75. Trehalose-6-phosphate hydrolase, EC 3.2.1.93
   H2O + Alpha,alpha'-Trehalose 6-phosphate => D-Glucose 6-phosphate + D-Glucose  (cytosol)
   Genes: WP_051315565.1

76. UDPglucose 4-epimerase, EC 5.1.3.2
   UDPglucose <=> UDPgalactose  (cytosol)
   Genes: WP_026812547.1 or WP_026813849.1 or WP_026814491.1 or WP_026814899.1 or WP_026815227.1

77. Xylose isomerase, EC 5.3.1.5
   D-Xylose <=> D-Xylulose  (cytosol)
   Genes: WP_026813391.1

78. Xylulokinase, EC 2.7.1.17
   ATP + D-Xylulose => ADP + H+ + D-Xylulose 5-phosphate  (cytosol)
   Genes: WP_026812323.1 or WP_026813392.1

79. Ribose 5-phosphate phosphatase
   H2O + Alpha-D-Ribose 5-phosphate => Phosphate + D-Ribose  (cytosol)
   Genes: WP_026814348.1

80. Ribokinase, EC 2.7.1.15
   ATP + D-Ribose => ADP + H+ + Alpha-D-Ribose 5-phosphate  (cytosol)

Genes: WP_026814959.1, WP_026812851.1, WP_026812770.1, WP_026812780.1, WP_026812968.1, WP_026813706.1, WP_026812933.1, WP_026815260.1, WP_026812434.1, WP_026813382.1, WP_026811919.1, WP_026812599.1, WP_026812606.1, WP_026812984.1, WP_026815216.1, WP_034235377.1, WP_026812078.1, WP_026813960.1, WP_026814416.1, WP_026815053.1, WP_026815176.1, WP_026812465.1, WP_026814348.1, WP_026814210.1, WP_026811927.1, WP_026813703.1, WP_026815179.1, WP_026815215.1, WP_026812809.1, WP_026811875.1, WP_026813186.1, WP_026815332.1, WP_026813410.1, WP_026811915.1, WP_026813435.1, WP_026813298.1, WP_026814038.1, WP_026815206.1, WP_026812239.1, WP_026812440.1, WP_026812370.1, WP_051315676.1, WP_026813934.1, WP_026814298.1, WP_026812551.1, WP_026814109.1, WP_026812759.1, WP_026815178.1, WP_034234898.1, WP_026814279.1, WP_051315647.1, WP_026815161.1, WP_026812932.1, WP_051315756.1, WP_026812153.1, WP_026812634.1, WP_026813030.1, WP_026811819.1, WP_026811818.1, WP_026812323.1, WP_026815217.1, WP_051315565.1, WP_026812547.1, WP_026813849.1, WP_026814491.1, WP_026814899.1, WP_026815227.1, WP_026813391.1, WP_026813392.1

Subsystem: Alternate Carbon Metabolism